Peptidoglycan biosynthesis in Serinicoccus chungangensis

Class: Cell wall biogenesis. Proteins placed by automatic annotation (unreviewed entries).

Member: D-alanine--D-alanine ligase (EC 6.3.2.4). Genes: ddl (AVL62_09865, A0A0W8I1J0)
  2 D-alanine + ATP = D-alanyl-D-alanine + ADP + phosphate + H(+) [RHEA:11224]
Member: UDP-N-acetylmuramate dehydrogenase (EC 1.3.1.98). Genes: murB (AVL62_12075, A0A0W8IAL7)
  UDP-N-acetyl-alpha-D-muramate + NADP(+) = UDP-N-acetyl-3-O-(1-carboxyvinyl)-alpha-D-glucosamine + NADPH + H(+) [RHEA:12248]
Member: glutamate racemase (EC 5.1.1.3). Genes: murI (AVL62_04945, A0A0W8I8C9)
  L-glutamate = D-glutamate [RHEA:12813]
Member: UDP-N-acetylmuramoyl-L-alanine--D-glutamate ligase (EC 6.3.2.9). Genes: murD (AVL62_01925, A0A0W8I656)
  UDP-N-acetyl-alpha-D-muramoyl-L-alanine + D-glutamate + ATP = UDP-N-acetyl-alpha-D-muramoyl-L-alanyl-D-glutamate + ADP + phosphate + H(+) [RHEA:16429]
Member: UDP-N-acetylmuramate--L-alanine ligase (EC 6.3.2.8). Genes: murC (AVL62_01910, A0A0W8I5L6)
  UDP-N-acetyl-alpha-D-muramate + L-alanine + ATP = UDP-N-acetyl-alpha-D-muramoyl-L-alanine + ADP + phosphate + H(+) [RHEA:23372]
Member: UDP-N-acetylmuramoyl-tripeptide--D-alanyl-D-alanine ligase (EC 6.3.2.10). Genes: murF (AVL62_01935, A0A0W8I5M9)
  D-alanyl-D-alanine + UDP-N-acetyl-alpha-D-muramoyl-L-alanyl-gamma-D-glutamyl-meso-2,6-diaminopimelate + ATP = UDP-N-acetyl-alpha-D-muramoyl-L-alanyl-gamma-D-glutamyl-meso-2,6-diaminopimeloyl-D-alanyl-D-alanine + ADP + phosphate + H(+) [RHEA:28374]
Member: phospho-N-acetylmuramoyl-pentapeptide-transferase (EC 2.7.8.13). Genes: mraY (AVL62_01930, A0A0W8I5N6), mraY (AVL62_15365, A0A0W8IB02)
  UDP-N-acetyl-alpha-D-muramoyl-L-alanyl-gamma-D-glutamyl-meso-2,6-diaminopimeloyl-D-alanyl-D-alanine + di-trans,octa-cis-undecaprenyl phosphate = di-trans,octa-cis-undecaprenyl diphospho-N-acetyl-alpha-D-muramoyl-L-alanyl-D-glutamyl-meso-2,6-diaminopimeloyl-D-alanyl-D-alanine + UMP [RHEA:28386]
Member: undecaprenyldiphospho-muramoylpentapeptide beta-N-acetylglucosaminyltransferase (EC 2.4.1.227). Genes: murG (AVL62_01915, A0A0W8I718)
  di-trans,octa-cis-undecaprenyl diphospho-N-acetyl-alpha-D-muramoyl-L-alanyl-D-glutamyl-meso-2,6-diaminopimeloyl-D-alanyl-D-alanine + UDP-N-acetyl-alpha-D-glucosamine = di-trans,octa-cis-undecaprenyl diphospho-[N-acetyl-alpha-D-glucosaminyl-(1->4)]-N-acetyl-alpha-D-muramoyl-L-alanyl-D-glutamyl-meso-2,6-diaminopimeloyl-D-alanyl-D-alanine + UDP + H(+) [RHEA:31227]
Member: lipid II isoglutaminyl synthase (glutamine-hydrolyzing) (EC 6.3.5.13); glutaminase (EC 3.5.1.2). Genes: gatD (AVL62_06620, A0A0W8IHP5)
  beta-D-GlcNAc-(1->4)-Mur2Ac(oyl-L-Ala-gamma-D-Glu-L-Lys-D-Ala-D-Ala)-di-trans,octa-cis-undecaprenyl diphosphate + L-glutamine + ATP + H2O = beta-D-GlcNAc-(1->4)-Mur2Ac(oyl-L-Ala-D-isoglutaminyl-L-Lys-D-Ala-D-Ala)-di-trans,octa-cis-undecaprenyl diphosphate + L-glutamate + ADP + phosphate + H(+) [RHEA:57928]
  L-glutamine + H2O = L-glutamate + NH4(+) [RHEA:15889]
Member: lipid II isoglutaminyl synthase (glutamine-hydrolyzing) (EC 6.3.5.13). Genes: murT (AVL62_06625, A0A0W8IH69)
  beta-D-GlcNAc-(1->4)-Mur2Ac(oyl-L-Ala-gamma-D-Glu-L-Lys-D-Ala-D-Ala)-di-trans,octa-cis-undecaprenyl diphosphate + L-glutamine + ATP + H2O = beta-D-GlcNAc-(1->4)-Mur2Ac(oyl-L-Ala-D-isoglutaminyl-L-Lys-D-Ala-D-Ala)-di-trans,octa-cis-undecaprenyl diphosphate + L-glutamate + ADP + phosphate + H(+) [RHEA:57928]
  beta-D-GlcNAc-(1->4)-Mur2Ac(oyl-L-Ala-gamma-D-Glu-L-Lys-D-Ala-D-Ala)-di-trans,octa-cis-undecaprenyl diphosphate + ATP = beta-D-GlcNAc-(1->4)-Mur2Ac(oyl-L-Ala-gamma-D-O-P-Glu-L-Lys-D-Ala-D-Ala)-di-trans,octa-cis-undecaprenyl diphosphate + ADP [RHEA:59488]
  beta-D-GlcNAc-(1->4)-Mur2Ac(oyl-L-Ala-gamma-D-O-P-Glu-L-Lys-D-Ala-D-Ala)-di-trans,octa-cis-undecaprenyl diphosphate + NH4(+) = beta-D-GlcNAc-(1->4)-Mur2Ac(oyl-L-Ala-D-isoglutaminyl-L-Lys-D-Ala-D-Ala)-di-trans,octa-cis-undecaprenyl diphosphate + phosphate + H(+) [RHEA:57932]
Other members. Genes: murE (AVL62_08615, A0A0W8I2L4), AVL62_01390 (A0A0W8I6A1)
